Glycerol degradation via glycerol kinase pathway in Salinimonas sediminis

Class: Polyol metabolism. Proteins placed by automatic annotation (unreviewed entries).

Sub-pathway: sn-glycerol 3-phosphate from glycerol
Step 1 of 1: glycerol kinase (EC 2.7.1.30). Genes: glpK (D0Y50_11910, A0A346NSK3)
  glycerol + ATP = sn-glycerol 3-phosphate + ADP + H(+) [RHEA:21644]
